MapMan bin: Vesicle trafficking > Golgi-ER retrograde trafficking > vesicle tethering > DSL1 tethering complex > component MIP2
Species: Trochodendron aralioides
Database: MapMan bin assignment (PLAZA 5.0)
Identifier: 22.2.3.2.3
Parent bin: Vesicle trafficking > Golgi-ER retrograde trafficking > vesicle tethering > DSL1 tethering complex

Genes assigned to this bin (1):
- TAR633G0098
